Pathway: Gastric acid secretion - Manis javanica (Malayan pangolin)
KEGG pathway mjv04971
Organism: Manis javanica (Malayan pangolin) (Eukaryotes > Animals > Mammals > Pholidota)
Derived from the reference map by orthology, which does not show that the pathway is active here.
Class: Organismal Systems > Digestive system

Gastric acid is a key factor in normal upper gastrointestinal functions, including protein digestion and calcium and iron absorption, as well as providing some protection against bacterial infections. The principal stimulants of acid secretion at the level of the parietal cell are histamine (paracrine), gastrin (hormonal), and acetycholine (ACh; neurocrine). Stimulation of acid secretion typically involves an initial elevation of intracellular calcium and cAMP, followed by activation of protein kinase cascades, which trigger the translocation of the proton pump, H+,K+-ATPase, from cytoplasmic tubulovesicles to the apical plasma membrane and thereby H+ secretion into the stomach lumen.

Interactions and regulation (reference wiring, genes placed by orthology):
* Key: -> activation, -| inhibition, => induced expression, =| repressed expression, --- binding, -+- dissociation, ..> indirect effect, -/- lost interaction, ... state change.
* Acetylcholine -> CHRM3
* CHRM3 -> 108397041 [GNAQ]
* 108397041 [GNAQ] -> PLCB1 group (PLCB1, PLCB4, PLCB2, PLCB3)
* PLCB1 group -> D-myo-Inositol 1,4,5-trisphosphate
* D-myo-Inositol 1,4,5-trisphosphate -> ITPR1/ITPR2/ITPR3
* Diacylglycerol -> PLCB1 group; PRKCA/PRKCB/PRKCG
* PRKCA/PRKCB/PRKCG -> EZR (phosphorylation)
* EZR --- ACTB/ACTG1
* GAST -> CCKBR
* CCKBR -> 108397041 [GNAQ]
* Calcium cation -> CALML6 group (CALML6, CALM1, CALM2, CALM3, CALML4, 108383704 [CALM], 140847875 [CALM], 140847877 [CALM])
* CALML6 group -> CAMK2A group (CAMK2A, CAMK2B, CAMK2G, CAMK2D); MYLK4 group (MYLK4, MYLK2, MYLK, MYLK3)
* SST -> SSTR2
* SSTR2 -> GNAI1/GNAI3/GNAI2
* GNAI1/GNAI3/GNAI2 -| ADCY1 group (ADCY1, ADCY2, ADCY3, ADCY4, ADCY5, ADCY6, ADCY7, ADCY8, ADCY9)
* ADCY1 group -> 3',5'-Cyclic AMP
* 3',5'-Cyclic AMP -> PRKACB
* 3',5'-Cyclic AMP -> KCNE2/KCNQ1; KCNJ1 group (KCNJ1, KCNJ2, KCNJ10, KCNJ16) (indirect effect)
* PRKACB -> EZR (phosphorylation)
* Histamine -> HRH2
* HRH2 -> 108406177 [GNAS]/108406179 [GNAS]/118970338 [GNAS]
* 108406177 [GNAS]/108406179 [GNAS]/118970338 [GNAS] -> ADCY1 group

Genes:
* MYLK4 (108385316): myosin light chain kinase family member 4 isoform X1 [K00907; EC 2.7.11.18]
* MYLK2 (108393093): myosin light chain kinase 2, skeletal/cardiac muscle [K00907; EC 2.7.11.18]
* MYLK (108396719): myosin light chain kinase, smooth muscle isoform X4 [K00907; EC 2.7.11.18]
* MYLK3 (108402114): myosin light chain kinase 3 isoform X1 [K00907; EC 2.7.11.18]
* ATP1A1 (108390973): sodium/potassium-transporting ATPase subunit alpha-1 [K01539; EC 7.2.2.13]
* ATP1A3 (108393642): sodium/potassium-transporting ATPase subunit alpha-3 isoform X1 [K01539; EC 7.2.2.13]
* 108402828: LOW QUALITY PROTEIN: sodium/potassium-transporting ATPase subunit alpha-4-like [K01539; EC 7.2.2.13]
* 108402834: sodium/potassium-transporting ATPase subunit alpha-2 [K01539; EC 7.2.2.13]
* ATP1B4 (108396363): protein ATP1B4 isoform X1 [K01540]
* ATP1B1 (108399443): sodium/potassium-transporting ATPase subunit beta-1 [K01540]
* ATP1B2 (108404279): sodium/potassium-transporting ATPase subunit beta-2 isoform X1 [K01540]
* ATP4A (108398957): potassium-transporting ATPase alpha chain 1 isoform X1 [K01542; EC 7.2.2.19]
* ATP4B (108399961): potassium-transporting ATPase subunit beta isoform X4 [K01543; EC 7.2.2.19]
* 108383704: calmodulin-A-like [K02183]
* CALML6 (108386142): LOW QUALITY PROTEIN: calmodulin-like protein 6 [K02183]
* CALM1 (108389026): calmodulin-1 [K02183]
* CALM2 (108391461): calmodulin-2 [K02183]
* CALM3 (108406136): calmodulin-3 [K02183]
* CALML4 (108406654): calmodulin-like protein 4 isoform X1 [K02183]
* 140847875: calmodulin [K02183]
* 140847877: calmodulin [K02183]
* PRKCA (108387768): protein kinase C alpha type isoform X2 [K02677; EC 2.7.11.13]
* CHRM3 (108394983): muscarinic acetylcholine receptor M3 [K04131]
* HRH2 (108397514): histamine H2 receptor isoform X1 [K04150]
* CCKBR (108401124): gastrin/cholecystokinin type B receptor isoform X1 [K04195]
* SSTR2 (108409479): somatostatin receptor type 2 [K04218]
* PRKACB (108408343): cAMP-dependent protein kinase catalytic subunit beta isoform X1 [K04345; EC 2.7.11.11]
* CAMK2A (108385398): calcium/calmodulin-dependent protein kinase type II subunit alpha isoform X1 [K04515; EC 2.7.11.17]
* CAMK2B (108394027): calcium/calmodulin-dependent protein kinase type II subunit beta isoform X1 [K04515; EC 2.7.11.17]
* CAMK2G (108398760): calcium/calmodulin-dependent protein kinase type II subunit gamma isoform X1 [K04515; EC 2.7.11.17]
* CAMK2D (108400883): calcium/calmodulin-dependent protein kinase type II subunit delta isoform X1 [K04515; EC 2.7.11.17]
* GNAI1 (108388509): guanine nucleotide-binding protein G(i) subunit alpha-1 isoform X1 [K04630]
* GNAI3 (108400984): guanine nucleotide-binding protein G(i) subunit alpha-3 [K04630]
* GNAI2 (108402874): guanine nucleotide-binding protein G(i) subunit alpha-2 [K04630]
* 108406177: guanine nucleotide-binding protein G(s) subunit alpha isoform X1 [K04632]
* 108406179: neuroendocrine secretory protein 55-like [K04632]
* 118970338: guanine nucleotide-binding protein G(s) subunit alpha isoforms XLas-like [K04632]
* 108397041: guanine nucleotide-binding protein G(q) subunit alpha [K04634]
* KCNE2 (108392920): potassium voltage-gated channel Isk-related subfamily E member 2 [K04896]
* KCNK2 (108391322): potassium channel subfamily K member 2 [K04913]
* KCNK10 (108394450): potassium channel subfamily K member 10 [K04920]
* KCNQ1 (108391332): potassium voltage-gated channel KQT-like subfamily member 1 [K04926]
* ITPR1 (108395952): inositol 1,4,5-trisphosphate-gated calcium channel ITPR1 [K04958]
* ITPR2 (108403293): inositol 1,4,5-trisphosphate-gated calcium channel ITPR2 isoform X1 [K04959]
* ITPR3 (108402938): inositol 1,4,5-trisphosphate-gated calcium channel ITPR3 isoform X2 [K04960]
* KCNJ1 (108408829): potassium inwardly-rectifying channel subfamily J member 1 [K04995]
* KCNJ2 (108384571): potassium inwardly-rectifying channel subfamily J member 2 [K04996]
* KCNJ10 (108403010): potassium inwardly-rectifying channel subfamily J member 10 [K05003]
* KCNJ16 (108384555): potassium inwardly-rectifying channel subfamily J member 16 [K05009]
* CFTR (108387496): cystic fibrosis transmembrane conductance regulator isoform X1 [K05031; EC 5.6.1.6]
* SST (108392316): somatostatin [K05237]
* ACTB (108399416): actin, cytoplasmic 1 [K05692]
* ACTG1 (108409874): actin, cytoplasmic 2 [K05692]
* SLC9A1 (108383513): sodium/hydrogen exchanger 1 isoform X1 [K05742]
* PLCB1 (108394257): 1-phosphatidylinositol 4,5-bisphosphate phosphodiesterase beta-1 isoform X5 [K05858; EC 3.1.4.11]
* PLCB4 (108394259): 1-phosphatidylinositol 4,5-bisphosphate phosphodiesterase beta-4 isoform X1 [K05858; EC 3.1.4.11]
* PLCB2 (108401653): 1-phosphatidylinositol 4,5-bisphosphate phosphodiesterase beta-2 isoform X1 [K05858; EC 3.1.4.11]
* PLCB3 (108407569): 1-phosphatidylinositol 4,5-bisphosphate phosphodiesterase beta-3 [K05858; EC 3.1.4.11]
* EZR (108392602): ezrin [K08007]
* ADCY1 (108403511): adenylate cyclase type 1 isoform X1 [K08041; EC 4.6.1.1]
* ADCY2 (108409724): adenylate cyclase type 2 isoform X1 [K08042; EC 4.6.1.1]
* ADCY3 (108397345): adenylate cyclase type 3 isoform X1 [K08043; EC 4.6.1.1]
* ADCY4 (108410207): adenylate cyclase type 4 isoform X1 [K08044; EC 4.6.1.1]
* ADCY5 (108396721): adenylate cyclase type 5 isoform X4 [K08045; EC 4.6.1.1]
* ADCY6 (108383520): adenylate cyclase type 6 isoform X1 [K08046; EC 4.6.1.1]
* ADCY7 (108407296): adenylate cyclase type 7 isoform X2 [K08047; EC 4.6.1.1]
* ADCY8 (108397669): adenylate cyclase type 8 isoform X1 [K08048; EC 4.6.1.1]
* ADCY9 (108388549): adenylate cyclase type 9 [K08049; EC 4.6.1.1]
* GAST (108399573): gastrin [K13768]
* SLC4A2 (108391843): anion exchange protein 2 isoform X1 [K13855]
* SLC9A4 (108392999): solute carrier family 9 (sodium/hydrogen exchanger), member 4 [K13961]
* CA2 (108401866): carbonic anhydrase 2 [K18245; EC 4.2.1.1]
* PRKCB (108385666): protein kinase C beta type isoform X1 [K19662; EC 2.7.11.13]
* PRKCG (108395733): protein kinase C gamma type [K19663; EC 2.7.11.13]
